Organism: Rufibacter tibetensis. Proteins placed by automatic annotation (unreviewed entries).

Sub-pathway: L-glutamate 5-semialdehyde from L-glutamate
Step 1 of 2: glutamate 5-kinase (EC 2.7.2.11). Genes: proB (DC20_18190, A0A0P0D0I2)
  L-glutamate + ATP = L-glutamyl 5-phosphate + ADP [RHEA:14877]
Step 2 of 2: glutamate-5-semialdehyde dehydrogenase (EC 1.2.1.41). Genes: proA (DC20_18195, A0A0P0C6C9)
  L-glutamate 5-semialdehyde + phosphate + NADP(+) = L-glutamyl 5-phosphate + NADPH + H(+) [RHEA:19541]

Sub-pathway: L-proline from L-glutamate 5-semialdehyde
Step 1 of 1: pyrroline-5-carboxylate reductase (EC 1.5.1.2). Genes: proC (DC20_12475, A0A0P0C853)
  L-proline + NADP(+) = (S)-1-pyrroline-5-carboxylate + NADPH + 2 H(+) [RHEA:14109]
  L-proline + NAD(+) = (S)-1-pyrroline-5-carboxylate + NADH + 2 H(+) [RHEA:14105]

Not placed at a step:
Other members. Genes: rocD (DC20_06235, A0A0P0C1W9)

Pathway: L-proline biosynthesis (amino-acid biosynthesis) in Rufibacter tibetensis.
